Nucleotide Metabolism in Aureimonas frigidaquae JCM 14755
Subsystem of EMBL GEMs Aureimonas frigidaquae JCM 14755, a genome-scale metabolic model of Aureimonas frigidaquae JCM 14755. It holds 3 reactions and 3 genes.
The model file names no subsystems; reactions are grouped by the subsystem or pathway that their identifiers have in BiGG, VMH, KEGG or MetaCyc, so a group may be only a fragment of its pathway.

reaction | equation | compartment | EC | gene rule | PMID
Adenylate kinase (Inorganic triphosphate) | AMP + Inorganic triphosphate <=> ADP + Diphosphate | cytosol | 2.7.4.3 | WP_062226441.1 | -
CTP synthase  NH3 | ATP + Ammonium + UTP => ADP + CTP + 2 H+ + Phosphate | cytosol | 6.3.4.2 | WP_062226132.1 | -
5-Methylcytosine aminohydrolase | H+ + H2O + 5-Methylcytosine <=> Ammonium + Thymine | cytosol | 3.5.4.1 | WP_083508084.1 | -

Genes: WP_062226441.1, WP_062226132.1, WP_083508084.1